Aromatic Compound degradation in Planomicrobium flavidum S5 TSA 19
Subsystem of EMBL GEMs Planomicrobium flavidum S5 TSA 19, a genome-scale metabolic model of Planomicrobium flavidum S5 TSA 19. It holds 3 reactions and 2 genes.
The model file names no subsystems; reactions are grouped by the subsystem or pathway that their identifiers have in BiGG, VMH, KEGG or MetaCyc, so a group may be only a fragment of its pathway.

1. Benzyl alcohol dehydrogenase, EC 1.1.1.90
   NAD+ + Benzyl alcohol ⇌ H+ + NADH + Benzaldehyde  (cytosol)
   Genes: WP_088007302.1

2. Benzaldehyde dehydrogenase, EC 1.2.1.29
   H2O + NAD+ + Benzaldehyde → 2 H+ + NADH + Benzoate  (cytosol)
   Genes: WP_088008091.1

3. VNDH 2, EC 1.2.1.64
   H2O + NAD+ + 4-Hydroxybenzaldehyde → 4-Hydroxybenzoate + 2 H+ + NADH  (cytosol)
   Genes: WP_088008091.1

Genes: WP_088007302.1, WP_088008091.1